D-Glutamine and D-glutamate metabolism in Leptospira sp. mild_001
Subsystem of 2838238.5 (emmamglass/PATHGENN), a genome-scale metabolic model of Leptospira sp. mild_001. It holds 4 reactions and 6 genes.
The model file names no subsystems; reactions are grouped by the subsystem or pathway that their identifiers have in BiGG, VMH, KEGG or MetaCyc, so a group may be only a fragment of its pathway.
The model names genes by KEGG entries, such as lic:LIC_11039. These are probably homologs, not this organism's own genes.

- L-Glutamate <-> D-Glutamate in the cytosol. Glutamate Racemase (EC 5.1.1.3), encoded by lic:LIC_11039.
- UDP-N-acetylmuramoyl-L-alanine + ATP + D-Glutamate -> UDP-N-acetylmuramoyl-L-alanyl-D-glutamate + ADP + Phosphate + H+ in the cytosol. UDP-N-acetylmuramoyl-L-alanine:D-glutamate ligase(ADP-forming) (EC 6.3.2.9), encoded by lis:LIL_12877.
- UDP-MurNAc + ATP + L-Alanine -> UDP-N-acetylmuramoyl-L-alanine + ADP + Phosphate + H+ in the cytosol. UDP-N-acetylmuramate:L-alanine ligase (ADP-forming) (EC 6.3.2.8), encoded by lis:LIL_11986 or pel:SAR11G3_00761.
- D-Glutamine + H2O -> NH3 + D-Glutamate in the cytosol. D-Glutamine amidohydrolase (EC 3.5.1.2, 3.5.1.35, 3.5.1.38), encoded by fmi:F0R74_09270 or hht:F506_08165.